# Phytohormones > brassinosteroid > perception and signal transduction > GSK3-type protein kinase (BIN2)

Organism: Arabidopsis thaliana
Source: MapMan bin assignment (Mercator4 X4, Ensembl Plants 39)

Genes assigned to this bin (7):
- AT3G61160 (Protein kinase superfamily protein)
- ATSK12 (Protein kinase superfamily protein)
- BIN2 (Protein kinase superfamily protein)
- GSK1 (GSK3/SHAGGY-like protein kinase 1)
- SK13
- SK41 (shaggy-like protein kinase 41)
- SK42 (shaggy-like kinase 42)

Identifier: 11.3.2.3
Parent bin: Phytohormones > brassinosteroid > perception and signal transduction
